A KEGG organism pathway
Organism: Trichlorobacter lovleyi (Prokaryotes > Bacteria > Thermodesulfobacteriota > Trichlorobacter)
The steps and any description are KEGG's general ones. This genome's genes are matched to them by orthology.

[Genes]
- Glov_0162: outer membrane efflux protein [K12340]
- Glov_0224: outer membrane efflux protein [K12340]
- Glov_0749: outer membrane efflux protein [K12340]
- Glov_1600: outer membrane efflux protein [K12340]
- Glov_1633: outer membrane efflux protein [K12340]
- Glov_3184: outer membrane efflux protein [K12340]
- Glov_3468: outer membrane efflux protein [K12340]
- Glov_1281: general secretion pathway protein D [K02453]
- Glov_1462: type II and III secretion system protein [K02453]
- Glov_1469: type II and III secretion system protein [K02453]
- Glov_1282: type II secretory pathway component PulC-like protein [K02452]
- Glov_1279: general secretion pathway protein F [K02455]
- Glov_1278: general secretion pathway protein G [K02456]
- Glov_1460: type II secretion system protein G [K02456]
- Glov_1461: conserved hypothetical protein [K02456]
- Glov_1277: general secretion pathway protein H [K02457]
- Glov_1276: conserved hypothetical protein [K02458]
- Glov_1275: N-terminal methylation [K02459]
- Glov_1274: General secretion pathway protein K [K02460]
- Glov_1273: general secretion pathway protein L, putative [K02461]
- Glov_1272: conserved hypothetical protein [K02462]
- Glov_1280: general secretory pathway protein E [K02454; EC 7.4.2.8]
- Glov_2372: type II secretion system protein E [K02454; EC 7.4.2.8]
- Glov_2009: protein-export membrane protein SecD [K03072]
- Glov_2008: protein-export membrane protein SecF [K03074]
- Glov_1333: preprotein translocase, SecE subunit [K03073]
- Glov_1619: preprotein translocase, SecG subunit [K03075]
- Glov_1366: preprotein translocase, SecY subunit [K03076]
- Glov_2010: preprotein translocase, YajC subunit [K03210]
- Glov_3642: 60 kDa inner membrane insertion protein [K03217]
- Glov_2490: preprotein translocase, SecA subunit [K03070; EC 7.4.2.8]
- Glov_3496: signal recognition particle-docking protein FtsY [K03110]
- Glov_3490: protein export chaperone SecB [K03071]
- Glov_2449: signal recognition particle protein [K03106; EC 3.6.5.4]
- Glov_0941: twin-arginine translocation protein, TatA/E family subunit [K03116]
- Glov_1284: twin-arginine translocation protein, TatA/E family subunit [K03116]
- Glov_1290: sec-independent translocation protein mttA/Hcf106 [K03116]
- Glov_1700: twin-arginine translocation protein, TatA/E family subunit [K03116]
- Glov_2789: twin-arginine translocation protein, TatA/E family subunit [K03116]
- Glov_3167: twin-arginine translocation protein, TatA/E family subunit [K03116]
- Glov_3547: twin-arginine translocation protein, TatA/E family subunit [K03116]
- Glov_1242: Sec-independent protein translocase, TatC subunit [K03118]
- Glov_1283: Sec-independent protein translocase, TatC subunit [K03118]
- Glov_0971: type II secretion system protein

This pathway is Bacterial secretion system - Trichlorobacter lovleyi.
KEGG pathway glo03070
Class: Environmental Information Processing > Membrane transport
